Pathway: Folate biosynthesis - Thiomicrospira sp. S5
KEGG pathway thio00790
Organism: Thiomicrospira sp. S5 (Prokaryotes > Bacteria > other Gammaproteobacteria > Thiomicrospira)
Projected from a reference pathway through KEGG orthologs, so not all of it need apply to this organism.
Class: Metabolism > Metabolism of cofactors and vitamins

PreQ1 biosynthesis, GTP => 7-Aminomethyl-7-deazaguanine (module M00988, complete in this genome)
Step 1: GTP => Formamidopyrimidine nucleoside triphosphate. GTP + H2O <=> Formamidopyrimidine nucleoside triphosphate (R00428, EC 3.5.4.16). Catalysed by GTP cyclohydrolase IB: AYJ59_02800, AYJ59_03770.
Step 2: Formamidopyrimidine nucleoside triphosphate => 2,5-Diaminopyrimidine nucleoside triphosphate. Formamidopyrimidine nucleoside triphosphate + H2O <=> 2,5-Diaminopyrimidine nucleoside triphosphate + Formate (R05046, EC 3.5.4.16). Catalysed by GTP cyclohydrolase IB: AYJ59_02800, AYJ59_03770.
Step 3: 2,5-Diaminopyrimidine nucleoside triphosphate <=> 2,5-Diamino-6-(5'-triphosphoryl-3',4'-trihydroxy-2'-oxopentyl)-amino-4-oxopyrimidine (R05048, EC 3.5.4.16). Catalysed by GTP cyclohydrolase IB: AYJ59_02800, AYJ59_03770.
Step 4: 2,5-Diamino-6-(5'-triphosphoryl-3',4'-trihydroxy-2'-oxopentyl)-amino-4-oxopyrimidine => 7,8-Dihydroneopterin 3'-triphosphate. 7,8-Dihydroneopterin 3'-triphosphate + H2O <=> 2,5-Diamino-6-(5'-triphosphoryl-3',4'-trihydroxy-2'-oxopentyl)-amino-4-oxopyrimidine (R04639, EC 3.5.4.16). Catalysed by GTP cyclohydrolase IB: AYJ59_02800, AYJ59_03770.
Step 5: 7,8-Dihydroneopterin 3'-triphosphate => 6-Carboxy-5,6,7,8-tetrahydropterin. 7,8-Dihydroneopterin 3'-triphosphate + H2O <=> 6-Carboxy-5,6,7,8-tetrahydropterin + Acetaldehyde + Triphosphate (R09959, EC 4.1.2.50). Catalysed by 6-pyruvoyltetrahydropterin/6-carboxytetrahydropterin synthase: AYJ59_06375.
Step 6: 6-Carboxy-5,6,7,8-tetrahydropterin => 7-Carboxy-7-carbaguanine. 6-Carboxy-5,6,7,8-tetrahydropterin <=> 7-Carboxy-7-carbaguanine + Ammonia (R10002, EC 4.3.99.3). Catalysed by 7-carboxy-7-deazaguanine synthase: AYJ59_09280.
Step 7: 7-Carboxy-7-carbaguanine => 7-Cyano-7-carbaguanine. 2 ATP + Ammonia + 7-Carboxy-7-carbaguanine <=> 2 AMP + 2 Diphosphate + 7-Cyano-7-carbaguanine (R09978, EC 6.3.4.20). Catalysed by 7-cyano-7-deazaguanine synthase: AYJ59_08825.
Step 8: 7-Cyano-7-carbaguanine => 7-Aminomethyl-7-carbaguanine. 7-Aminomethyl-7-carbaguanine + 2 NADP+ <=> 7-Cyano-7-carbaguanine + 2 NADPH + 2 H+ (R07605, EC 1.7.1.13). Catalysed by 7-cyano-7-deazaguanine reductase: AYJ59_00765.

Molybdenum cofactor biosynthesis, GTP => molybdenum cofactor (module M00880, complete in this genome)
Step 1: GTP => (8S)-3',8-Cyclo-7,8-dihydroguanosine 5'-triphosphate. GTP + S-Adenosyl-L-methionine + Reduced acceptor <=> (8S)-3',8-Cyclo-7,8-dihydroguanosine 5'-triphosphate + 5'-Deoxyadenosine + L-Methionine + Acceptor (R09394, EC 4.1.99.22). Catalysed by GTP 3',8-cyclase: AYJ59_12535.
Step 2: (8S)-3',8-Cyclo-7,8-dihydroguanosine 5'-triphosphate => Precursor Z. (8S)-3',8-Cyclo-7,8-dihydroguanosine 5'-triphosphate + H2O <=> Precursor Z + Diphosphate (R11372, EC 4.6.1.17). Catalysed by cyclic pyranopterin monophosphate synthase: moaC (AYJ59_12515).
Step 3: Precursor Z => Molybdopterin. Precursor Z + 2 Thiocarboxy-[sulfur-carrier protein] <=> Molybdopterin + 2 Sulfur-carrier protein (R09395, EC 2.8.1.12). Catalysed by molybdopterin synthase catalytic subunit: AYJ59_12525.
Step 4: Molybdopterin => Adenylated molybdopterin. ATP + Molybdopterin <=> Diphosphate + Adenylated molybdopterin (R09726, EC 2.7.7.75). Catalysed by molybdopterin adenylyltransferase: AYJ59_05570.
Step 5: Adenylated molybdopterin => Molybdoenzyme molybdenum cofactor. Adenylated molybdopterin + Molybdate <=> Molybdoenzyme molybdenum cofactor + AMP + H2O (R09735, EC 2.10.1.1). Catalysed by molybdopterin molybdotransferase: AYJ59_12520.

Tetrahydrofolate biosynthesis, GTP => THF (module M00126, partly present)
Step 1: GTP => Formamidopyrimidine nucleoside triphosphate. Reaction R00428 (AYJ59_02800, AYJ59_03770), as in step 1 of module M00988.
Step 2: Formamidopyrimidine nucleoside triphosphate => 2,5-Diaminopyrimidine nucleoside triphosphate. Reaction R05046 (AYJ59_02800, AYJ59_03770), as in step 2 of module M00988.
Step 3: 2,5-Diaminopyrimidine nucleoside triphosphate => 2,5-Diamino-6-(5'-triphosphoryl-3',4'-trihydroxy-2'-oxopentyl)-amino-4-oxopyrimidine. Reaction R05048 (AYJ59_02800, AYJ59_03770), as in step 3 of module M00988.
Step 4: 2,5-Diamino-6-(5'-triphosphoryl-3',4'-trihydroxy-2'-oxopentyl)-amino-4-oxopyrimidine => 7,8-Dihydroneopterin 3'-triphosphate. Reaction R04639 (AYJ59_02800, AYJ59_03770), as in step 4 of module M00988.
Step 5: 7,8-Dihydroneopterin 3'-triphosphate => Dihydroneopterin phosphate. Reaction R04638. No gene is listed for this step.
Step 6: Dihydroneopterin phosphate => 7,8-Dihydroneopterin. Reaction R04621. No gene is listed for this step.
Step 7: 7,8-Dihydroneopterin => 6-(Hydroxymethyl)-7,8-dihydropterin. 7,8-Dihydroneopterin <=> Glycolaldehyde + 6-(Hydroxymethyl)-7,8-dihydropterin (R03504, EC 4.1.2.25). Catalysed by 7,8-dihydroneopterin aldolase/epimerase/oxygenase: AYJ59_03160, AYJ59_04130.
Step 8: 6-(Hydroxymethyl)-7,8-dihydropterin => 6-Hydroxymethyl-7,8-dihydropterin diphosphate. ATP + 6-(Hydroxymethyl)-7,8-dihydropterin <=> AMP + 6-Hydroxymethyl-7,8-dihydropterin diphosphate (R03503, EC 2.7.6.3). Catalysed by 2-amino-4-hydroxy-6-hydroxymethyldihydropteridine diphosphokinase: AYJ59_05695.
Step 9: From the product of step 7: 6-(Hydroxymethyl)-7,8-dihydropterin => Dihydropteroate. 6-(Hydroxymethyl)-7,8-dihydropterin + 4-Aminobenzoate <=> Dihydropteroate + H2O (R03066, EC 2.5.1.15). Catalysed by dihydropteroate synthase: folP (AYJ59_09185).
Step 10: From the product of step 8: 6-Hydroxymethyl-7,8-dihydropterin diphosphate => Dihydropteroate. 6-Hydroxymethyl-7,8-dihydropterin diphosphate + 4-Aminobenzoate <=> Diphosphate + Dihydropteroate (R03067, EC 2.5.1.15). Catalysed by dihydropteroate synthase: folP.
Step 11: Dihydropteroate => Dihydrofolate. ATP + Dihydropteroate + L-Glutamate <=> ADP + Orthophosphate + Dihydrofolate (R02237, EC 6.3.2.12, 6.3.2.17). Catalysed by dihydrofolate synthase / folylpolyglutamate synthase: AYJ59_09220.
Step 12: Dihydrofolate <=> Tetrahydrofolate. Tetrahydrofolate + NAD+ <=> Dihydrofolate + NADH + H+ (R00936, EC 1.5.1.3). Catalysed by dihydrofolate reductase: AYJ59_10290; dihydromonapterin reductase / dihydrofolate reductase: AYJ59_02840, AYJ59_03810. Alternatively: Tetrahydrofolate + NADP+ <=> Dihydrofolate + NADPH + H+ (R00939, EC 1.5.1.3). Catalysed by dihydrofolate reductase: AYJ59_10290; dihydromonapterin reductase / dihydrofolate reductase: AYJ59_02840, AYJ59_03810.

Further reactions
GTP => 2,5-Diamino-6-(5-phospho-D-ribosylamino)pyrimidin-4(3H)-one. GTP + 4 H2O <=> Formate + 2,5-Diamino-6-(5-phospho-D-ribosylamino)pyrimidin-4(3H)-one + 2 Orthophosphate (R00425, EC 3.5.4.25). Catalysed by 3,4-dihydroxy 2-butanone 4-phosphate synthase / GTP cyclohydrolase II: AYJ59_06330.
7,8-Dihydroneopterin 3'-triphosphate => 6-Pyruvoyltetrahydropterin. 7,8-Dihydroneopterin 3'-triphosphate <=> 6-Pyruvoyltetrahydropterin + Triphosphate (R04286, EC 4.2.3.12). Catalysed by 6-pyruvoyltetrahydropterin/6-carboxytetrahydropterin synthase: AYJ59_06375.
7,8-Dihydroneopterin => 7,8-Dihydroxanthopterin. 7,8-Dihydroneopterin + Oxygen <=> 7,8-Dihydroxanthopterin + Formate + Glycolaldehyde (R11037, EC 1.13.11.81). Catalysed by 7,8-dihydroneopterin aldolase/epimerase/oxygenase: AYJ59_03160, AYJ59_04130.
7,8-Dihydroneopterin <=> 7,8-Dihydromonapterin (R11073, EC 5.1.99.8). Catalysed by 7,8-dihydroneopterin aldolase/epimerase/oxygenase: AYJ59_03160, AYJ59_04130.
7,8-Dihydromonapterin => 5,6,7,8-Tetrahydromonapterin. 5,6,7,8-Tetrahydromonapterin + NADP+ <=> 7,8-Dihydromonapterin + NADPH + H+ (R11019, EC 1.5.1.50). Catalysed by dihydromonapterin reductase / dihydrofolate reductase: AYJ59_02840, AYJ59_03810.
Dihydrofolate <=> Folate. Dihydrofolate + NAD+ <=> Folate + NADH + H+ (R02235, EC 1.5.1.3). Catalysed by dihydrofolate reductase: AYJ59_10290.
Folate => Tetrahydrofolate. Tetrahydrofolate + 2 NAD+ <=> Folate + 2 NADH + 2 H+ (R00937, EC 1.5.1.3). Catalysed by dihydrofolate reductase: AYJ59_10290.
Tetrahydrofolate <=> THF-L-glutamate. ATP + Tetrahydrofolate + L-Glutamate <=> ADP + Orthophosphate + THF-L-glutamate (R00942, EC 6.3.2.17). Catalysed by dihydrofolate synthase / folylpolyglutamate synthase: AYJ59_09220.
Folate => Tetrahydrofolate. Tetrahydrofolate + 2 NADP+ <=> Folate + 2 NADPH + 2 H+ (R00940, EC 1.5.1.3). Catalysed by dihydrofolate reductase: AYJ59_10290.
Dihydrofolate <=> Folate. Dihydrofolate + NADP+ <=> Folate + NADPH + H+ (R02236, EC 1.5.1.3). Catalysed by dihydrofolate reductase: AYJ59_10290.
4a-Hydroxytetrahydrobiopterin => Dihydrobiopterin. 4a-Hydroxytetrahydrobiopterin <=> Dihydrobiopterin + H2O (R04734, EC 4.2.1.96). Catalysed by 4a-hydroxytetrahydrobiopterin dehydratase: AYJ59_04845, AYJ59_09985.
7,8-Dihydrobiopterin => Tetrahydrobiopterin. Tetrahydrobiopterin + NADP+ <=> 7,8-Dihydrobiopterin + NADPH + H+ (R11765, EC 1.5.1.3). Catalysed by dihydrofolate reductase: AYJ59_10290.
4-Amino-4-deoxychorismate => 4-Aminobenzoate. 4-Amino-4-deoxychorismate <=> 4-Aminobenzoate + Pyruvate (R05553, EC 4.1.3.38). Catalysed by 4-amino-4-deoxychorismate lyase: AYJ59_09785.
5,6,7,8-Tetrahydromethanopterin => Tetrahydrosarcinapterin. ATP + 5,6,7,8-Tetrahydromethanopterin + L-Glutamate <=> ADP + Orthophosphate + Tetrahydrosarcinapterin (R09594, EC 6.3.2.33). Catalysed by tetrahydromethanopterin:alpha-L-glutamate ligase: AYJ59_04455.
Chorismate => 4-Amino-4-deoxychorismate. Chorismate + 2 L-Glutamine + H2O <=> 4-Amino-4-deoxychorismate + 2 L-Glutamate + Ammonia (R12939, EC 2.6.1.123). Catalysed by 4-amino-4-deoxychorismate synthase (2-amino-4-deoxychorismate-forming) component I: AYJ59_09790.
THF-polyglutamate <=> THF-polyglutamate. ATP + THF-polyglutamate(n) + L-Glutamate <=> ADP + Orthophosphate + THF-polyglutamate(n+1) (R04241, EC 6.3.2.17). Catalysed by dihydrofolate synthase / folylpolyglutamate synthase: AYJ59_09220.

Modules complete in this genome
Molybdenum cofactor biosynthesis, GTP => molybdenum cofactor (M00880)
PreQ1 biosynthesis, GTP => 7-Aminomethyl-7-deazaguanine (M00988)
